Organism: Neomesorhizobium albiziae. Proteins placed by automatic annotation (unreviewed entries).

Member: L-rhamnose mutarotase (EC 5.1.3.32). Genes: rhaM (SAMN04488498_105151, A0A1I3YSR5)
  alpha-L-rhamnose = beta-L-rhamnose [RHEA:25584]

Pathway: L-rhamnose metabolism (carbohydrate metabolism) in Neomesorhizobium albiziae.
